# Peptidoglycan biosynthesis - Streptomyces violaceoruber
KEGG pathway svu00550
Organism: Streptomyces violaceoruber (Prokaryotes > Bacteria > Actinomycetota > Streptomyces)
Projected from a reference pathway through KEGG orthologs, so not all of it need apply to this organism.
Class: Metabolism > Glycan biosynthesis and metabolism

[Reactions]
UDP-N-acetyl-alpha-D-glucosamine => UDP-N-acetyl-3-(1-carboxyvinyl)-D-glucosamine. Phosphoenolpyruvate + UDP-N-acetyl-alpha-D-glucosamine <=> UDP-N-acetyl-3-(1-carboxyvinyl)-D-glucosamine + Orthophosphate (R00660, EC 2.5.1.7). Catalysed by UDP-N-acetylglucosamine 1-carboxyvinyltransferase: B1H20_11885, B1H20_28390.
UDP-N-acetyl-3-(1-carboxyvinyl)-D-glucosamine => UDP-N-acetylmuramate. UDP-N-acetylmuramate + NAD+ <=> UDP-N-acetyl-3-(1-carboxyvinyl)-D-glucosamine + NADH + H+ (R03191, EC 1.3.1.98). Catalysed by UDP-N-acetylmuramate dehydrogenase: B1H20_21525.
UDP-N-acetylmuramate => UDP-N-acetylmuramoyl-L-alanine. ATP + UDP-N-acetylmuramate + L-Alanine <=> ADP + Orthophosphate + UDP-N-acetylmuramoyl-L-alanine (R03193, EC 6.3.2.8). Catalysed by UDP-N-acetylmuramate--alanine ligase: B1H20_28685.
UDP-N-acetylmuramoyl-L-alanine => UDP-N-acetylmuramoyl-L-alanyl-D-glutamate. ATP + UDP-N-acetylmuramoyl-L-alanine + D-Glutamate <=> ADP + Orthophosphate + UDP-N-acetylmuramoyl-L-alanyl-D-glutamate (R02783, EC 6.3.2.9). Catalysed by UDP-N-acetylmuramoylalanine--D-glutamate ligase: B1H20_07325.
UDP-N-acetylmuramoyl-L-alanyl-gamma-D-glutamyl-L-lysine + D-Alanyl-D-alanine => UDPMurNAc(oyl-L-Ala-D-gamma-Glu-L-Lys-D-Ala-D-Ala). ATP + UDP-N-acetylmuramoyl-L-alanyl-gamma-D-glutamyl-L-lysine + D-Alanyl-D-alanine <=> ADP + Orthophosphate + UDPMurNAc(oyl-L-Ala-D-gamma-Glu-L-Lys-D-Ala-D-Ala) (R04573, EC 6.3.2.10). Catalysed by UDP-N-acetylmuramoyl-tripeptide--D-alanyl-D-alanine ligase: B1H20_07335.
UDPMurNAc(oyl-L-Ala-D-gamma-Glu-L-Lys-D-Ala-D-Ala) + di-trans,poly-cis-Undecaprenyl phosphate => MurAc(oyl-L-Ala-D-gamma-Glu-L-Lys-D-Ala-D-Ala)-diphospho-undecaprenol. UDPMurNAc(oyl-L-Ala-D-gamma-Glu-L-Lys-D-Ala-D-Ala) + di-trans,poly-cis-Undecaprenyl phosphate <=> UMP + MurAc(oyl-L-Ala-D-gamma-Glu-L-Lys-D-Ala-D-Ala)-diphospho-undecaprenol (R05629, EC 2.7.8.13). Catalysed by phospho-N-acetylmuramoyl-pentapeptide-transferase: B1H20_07330.
MurAc(oyl-L-Ala-D-gamma-Glu-L-Lys-D-Ala-D-Ala)-diphospho-undecaprenol => Undecaprenyl-diphospho-N-acetylmuramoyl-(N-acetylglucosamine)-L-alanyl-gamma-D-glutamyl-L-lysyl-D-alanyl-D-alanine. MurAc(oyl-L-Ala-D-gamma-Glu-L-Lys-D-Ala-D-Ala)-diphospho-undecaprenol + UDP-N-acetyl-alpha-D-glucosamine <=> Undecaprenyl-diphospho-N-acetylmuramoyl-(N-acetylglucosamine)-L-alanyl-gamma-D-glutamyl-L-lysyl-D-alanyl-D-alanine + UDP (R05662, EC 2.4.1.227). Catalysed by UDP-N-acetylglucosamine--N-acetylmuramyl-(pentapeptide) pyrophosphoryl-undecaprenol N-acetylglucosamine transferase: B1H20_07315.
Undecaprenyl-diphospho-N-acetylmuramoyl-(N-acetylglucosamine)-L-alanyl-gamma-D-glutamyl-L-lysyl-D-alanyl-D-alanine => Undecaprenyl-diphospho-N-acetylmuramoyl-(N-acetylglucosamine)-L-alanyl-D-isoglutaminyl-L-lysyl-D-alanyl-D-alanine. ATP + Undecaprenyl-diphospho-N-acetylmuramoyl-(N-acetylglucosamine)-L-alanyl-gamma-D-glutamyl-L-lysyl-D-alanyl-D-alanine + Ammonia <=> ADP + Orthophosphate + Undecaprenyl-diphospho-N-acetylmuramoyl-(N-acetylglucosamine)-L-alanyl-D-isoglutaminyl-L-lysyl-D-alanyl-D-alanine (R05030, EC 6.3.5.13). Catalysed by lipid II isoglutaminyl synthase (glutamine-hydrolysing): B1H20_02995; lipid II isoglutaminyl synthase (glutamine-hydrolysing): B1H20_02990.
UDP-N-acetylmuramoyl-L-alanyl-D-glutamate => UDP-N-acetylmuramoyl-L-alanyl-gamma-D-glutamyl-meso-2,6-diaminopimelate. ATP + UDP-N-acetylmuramoyl-L-alanyl-D-glutamate + meso-2,6-Diaminoheptanedioate <=> ADP + Orthophosphate + UDP-N-acetylmuramoyl-L-alanyl-gamma-D-glutamyl-meso-2,6-diaminopimelate (R02788, EC 6.3.2.13). Catalysed by UDP-N-acetylmuramoyl-L-alanyl-D-glutamate--2,6-diaminopimelate ligase: B1H20_03550, B1H20_07340.
UDP-N-acetylmuramoyl-L-alanyl-gamma-D-glutamyl-meso-2,6-diaminopimelate + D-Alanyl-D-alanine => UDP-N-acetylmuramoyl-L-alanyl-D-glutamyl-6-carboxy-L-lysyl-D-alanyl-D-alanine. ATP + UDP-N-acetylmuramoyl-L-alanyl-gamma-D-glutamyl-meso-2,6-diaminopimelate + D-Alanyl-D-alanine <=> ADP + Orthophosphate + UDP-N-acetylmuramoyl-L-alanyl-D-glutamyl-6-carboxy-L-lysyl-D-alanyl-D-alanine (R04617, EC 6.3.2.10). Catalysed by UDP-N-acetylmuramoyl-tripeptide--D-alanyl-D-alanine ligase: B1H20_07335.
UDP-N-acetylmuramoyl-L-alanyl-D-glutamyl-6-carboxy-L-lysyl-D-alanyl-D-alanine + di-trans,poly-cis-Undecaprenyl phosphate => Undecaprenyl-diphospho-N-acetylmuramoyl-L-alanyl-D-glutamyl-meso-2,6-diaminopimeloyl-D-alanyl-D-alanine. UDP-N-acetylmuramoyl-L-alanyl-D-glutamyl-6-carboxy-L-lysyl-D-alanyl-D-alanine + di-trans,poly-cis-Undecaprenyl phosphate <=> UMP + Undecaprenyl-diphospho-N-acetylmuramoyl-L-alanyl-D-glutamyl-meso-2,6-diaminopimeloyl-D-alanyl-D-alanine (R05630, EC 2.7.8.13). Catalysed by phospho-N-acetylmuramoyl-pentapeptide-transferase: B1H20_07330.
Undecaprenyl-diphospho-N-acetylmuramoyl-L-alanyl-D-glutamyl-meso-2,6-diaminopimeloyl-D-alanyl-D-alanine => Undecaprenyl-diphospho-N-acetylmuramoyl-(N-acetylglucosamine)-L-alanyl-D-glutamyl-meso-2,6-diaminopimeloyl-D-alanyl-D-alanine. Undecaprenyl-diphospho-N-acetylmuramoyl-L-alanyl-D-glutamyl-meso-2,6-diaminopimeloyl-D-alanyl-D-alanine + UDP-N-acetyl-alpha-D-glucosamine <=> Undecaprenyl-diphospho-N-acetylmuramoyl-(N-acetylglucosamine)-L-alanyl-D-glutamyl-meso-2,6-diaminopimeloyl-D-alanyl-D-alanine + UDP (R05032, EC 2.4.1.227). Catalysed by UDP-N-acetylglucosamine--N-acetylmuramyl-(pentapeptide) pyrophosphoryl-undecaprenol N-acetylglucosamine transferase: B1H20_07315.
UDP-N-acetyl-3-(1-carboxyvinyl)-D-glucosamine => UDP-N-acetylmuramate. UDP-N-acetylmuramate + NADP+ <=> UDP-N-acetyl-3-(1-carboxyvinyl)-D-glucosamine + NADPH + H+ (R03192, EC 1.3.1.98). Catalysed by UDP-N-acetylmuramate dehydrogenase: B1H20_21525.
trans,trans-Farnesyl diphosphate => di-trans,poly-cis-Undecaprenyl diphosphate. trans,trans-Farnesyl diphosphate + 8 Isopentenyl diphosphate <=> di-trans,poly-cis-Undecaprenyl diphosphate + 8 Diphosphate (R06447, EC 2.5.1.31). Catalysed by undecaprenyl diphosphate synthase: B1H20_09705.
di-trans,poly-cis-Undecaprenyl diphosphate => di-trans,poly-cis-Undecaprenyl phosphate. di-trans,poly-cis-Undecaprenyl diphosphate + H2O <=> di-trans,poly-cis-Undecaprenyl phosphate + Orthophosphate (R05627, EC 3.6.1.27). Catalysed by undecaprenyl-diphosphatase: B1H20_03325; undecaprenyl-diphosphatase: B1H20_18780.

[Other genes on the map]
B1H20_26455: D-alanine--D-alanine ligase
B1H20_23545: penicillin-binding protein [K05366; EC 2.4.99.28, 3.4.16.4]
B1H20_07320: putative lipid II flippase FtsW [K03588; EC 2.4.99.28]
B1H20_16615: cell division protein FtsW [K03588; EC 2.4.99.28]
B1H20_24980: cell division protein FtsW [K03588; EC 2.4.99.28]
B1H20_10035: rod shape-determining protein RodA [K05837; EC 2.4.99.28]
B1H20_10040: penicillin-binding protein 2 [K05515; EC 3.4.16.4]
B1H20_07345: cell division protein [K03587; EC 3.4.16.4]
B1H20_06390: penicillin-binding protein [K05364]
B1H20_13655: penicillin-binding protein [K05364]
B1H20_16620: penicillin-binding protein [K05364]
B1H20_24975: penicillin-binding protein [K05364]
B1H20_13535: D-alanyl-D-alanine carboxypeptidase [K07258; EC 3.4.16.4]
B1H20_15965: peptidase M15 [K07258; EC 3.4.16.4]
B1H20_16410: D-alanyl-D-alanine carboxypeptidase [K07258; EC 3.4.16.4]
B1H20_19690: D-alanyl-D-alanine carboxypeptidase/D-alanyl-D-alanine-endopeptidase [K07259; EC 3.4.16.4, 3.4.21.-]
